Phosphatidylethanolamine biosynthesis in Cupriavidus plantarum

Class: Phospholipid metabolism. Proteins placed by automatic annotation (unreviewed entries).

Sub-pathway: phosphatidylethanolamine from CDP-diacylglycerol
Step 2 of 2: phosphatidylserine decarboxylase (EC 4.1.1.65). Genes: psd (C7419_1011922, A0A316EZE2)
  a 1,2-diacyl-sn-glycero-3-phospho-L-serine + H(+) = a 1,2-diacyl-sn-glycero-3-phosphoethanolamine + CO2 [RHEA:20828]
